UDP-alpha-D-glucuronate biosynthesis in Agromyces kandeliae

Class: Nucleotide-sugar biosynthesis. Proteins placed by automatic annotation (unreviewed entries).

Sub-pathway: UDP-alpha-D-glucuronate from UDP-alpha-D-glucose
Step 1 of 1: UDP-glucose 6-dehydrogenase (EC 1.1.1.22). Genes: GJR97_06980 (A0A6L5R0F7)
  UDP-alpha-D-glucose + 2 NAD(+) + H2O = UDP-alpha-D-glucuronate + 2 NADH + 3 H(+) [RHEA:23596]
